NAD(+) biosynthesis in Microvirgula aerodenitrificans

Class: Cofactor biosynthesis. Proteins placed by automatic annotation (unreviewed entries).

Sub-pathway: iminoaspartate from L-aspartate (oxidase route)
Step 1 of 1: L-aspartate oxidase (EC 1.4.3.16). Genes: DAI18_06625 (A0A2S0P8P4)
  L-aspartate + O2 = iminosuccinate + H2O2 [RHEA:25876]

Sub-pathway: nicotinate D-ribonucleotide from nicotinate
Step 1 of 1: nicotinate phosphoribosyltransferase (EC 6.3.4.21). Genes: pncB (DAI18_13365, A0A2S0PC04)
  5-phospho-alpha-D-ribose 1-diphosphate + nicotinate + ATP + H2O = nicotinate beta-D-ribonucleotide + ADP + phosphate + diphosphate [RHEA:36163]

Sub-pathway: nicotinate D-ribonucleotide from quinolinate
Step 1 of 1: nicotinate-nucleotide diphosphorylase (carboxylating) (EC 2.4.2.19). Genes: DAI18_01670 (A0A2U3THJ5)
  nicotinate beta-D-ribonucleotide + CO2 + diphosphate = quinolinate + 5-phospho-alpha-D-ribose 1-diphosphate + 2 H(+) [RHEA:12733]

Sub-pathway: deamido-NAD(+) from nicotinate D-ribonucleotide
Step 1 of 1: nicotinate-nucleotide adenylyltransferase (EC 2.7.7.18). Genes: nadD (DAI18_07670, A0A2S0P998)
  nicotinate beta-D-ribonucleotide + ATP + H(+) = deamido-NAD(+) + diphosphate [RHEA:22860]

Sub-pathway: NAD(+) from deamido-NAD(+) (L-Gln route)
Step 1 of 1: NAD(+) synthase (glutamine-hydrolyzing) (EC 6.3.5.1). Genes: nadE (DAI18_02165, A0A2S0P6R3)
  deamido-NAD(+) + L-glutamine + ATP + H2O = L-glutamate + AMP + diphosphate + NAD(+) + H(+) [RHEA:24384]

Not placed at a step:
Other members. Genes: DAI18_04590 (A0A2S0P7T0)
